trans-4-hydroxy-L-proline degradation II in Hypericibacter adhaerens
Subsystem of Hypericibacter-adhaerens (paromita98/RECONSTRUCTION-OF-GENOME-SCALE-METABOLIC-MODEL), a genome-scale metabolic model of Hypericibacter adhaerens. It holds 3 reactions and 21 genes.

1. 1-Pyrroline-4-hydroxy-2-carboxylate aminohydrolase (decyclizing) (rxn01635_c0), EC 3.5.4.22
   H2O + H+ + 1-Pyrroline-4-hydroxy-2-carboxylate → NH3 + 2,5-Dioxopentanoate  (cytosol)
   Genes: NZ_CP042582_1_4461153_4460272
   KEGG R02280; MetaNetX MNXR107426

2. 2,5-dioxopentanoate:NADP+ 5-oxidoreductase (rxn00196_c0), EC 1.2.1.3, 1.1.1.70
   H2O + NADP + 2,5-Dioxopentanoate ⇌ 2 H+ + 2-Oxoglutarate + NADPH  (cytosol)
   Genes: NZ_CP042582_1_1089426_1090826 or NZ_CP042582_1_1453657_1452206 or NZ_CP042582_1_1991467_1992936 or NZ_CP042582_1_2425901_2427379 or NZ_CP042582_1_2951513_2950020 or NZ_CP042582_1_2965611_2967056 or NZ_CP042582_1_3060313_3058838 or NZ_CP042582_1_3361467_3360052 or NZ_CP042582_1_4032041_4030596 or NZ_CP042582_1_4076537_4075089 or NZ_CP042582_1_4664060_4662630 or NZ_CP042582_1_5062101_5063570 or NZ_CP042582_1_5118402_5119871 or NZ_CP042582_1_5321952_5320549 or NZ_CP042582_1_5355824_5357293 or NZ_CP042582_1_714560_713142 or NZ_CP042582_1_716219_714801 or NZ_CP042582_1_722173_720722 or NZ_CP042582_1_957143_958567
   KEGG R00264; MetaNetX MNXR106443

3. trans-4-Hydroxy-L-proline 2-epimerase (rxn02360_c0), EC 5.1.1.8
   trans-4-Hydroxy-L-proline ⇌ cis-4-Hydroxy-D-proline  (cytosol)
   Genes: NZ_CP042582_1_4458248_4459246
   KEGG R03296; MetaNetX MNXR108081